Organism: Oryzomonas rubra. Proteins placed by automatic annotation (unreviewed entries).

Sub-pathway: AMP from ADP
Step 1 of 1: adenylate kinase (EC 2.7.4.3). Genes: adk (ET418_15950, A0A5A9X7B7)
  AMP + ATP = 2 ADP [RHEA:12973]

Sub-pathway: AMP from adenine
Step 1 of 1: adenine phosphoribosyltransferase (EC 2.4.2.7). Genes: apt (ET418_03675, A0A5A9XMA4)
  AMP + diphosphate = 5-phospho-alpha-D-ribose 1-diphosphate + adenine [RHEA:16609]

Pathway: AMP biosynthesis via salvage pathway (purine metabolism) in Oryzomonas rubra.
